Purine metabolism - Haloterrigena salifodinae
KEGG pathway hsal00230
Organism: Haloterrigena salifodinae (Prokaryotes > Archaea > Methanobacteriota > Haloterrigena)
Projected from a reference pathway through KEGG orthologs, so not all of it need apply to this organism.
Class: Metabolism > Nucleotide metabolism

De novo purine biosynthesis, PRPP + glutamine => IMP (module M00048, complete in this genome)
(1) 5-Phospho-alpha-D-ribose 1-diphosphate + L-Glutamine => 5-Phosphoribosylamine. 5-Phosphoribosylamine + Diphosphate + L-Glutamate <=> L-Glutamine + 5-Phospho-alpha-D-ribose 1-diphosphate + H2O (R01072, EC 2.4.2.14). Catalysed by amidophosphoribosyltransferase: purF (JMJ58_15550).
(2) 5-Phosphoribosylamine => 5'-Phosphoribosylglycinamide. ATP + 5-Phosphoribosylamine + Glycine <=> ADP + Orthophosphate + 5'-Phosphoribosylglycinamide (R04144, EC 6.3.4.13). Catalysed by phosphoribosylamine---glycine ligase: purD (JMJ58_00150).
(3) 5'-Phosphoribosylglycinamide => 5'-Phosphoribosyl-N-formylglycinamide. 10-Formyltetrahydrofolate + 5'-Phosphoribosylglycinamide <=> Tetrahydrofolate + 5'-Phosphoribosyl-N-formylglycinamide (R04325, EC 2.1.2.2). Catalysed by phosphoribosylglycinamide/phosphoribosylaminoimidazolecarboxamide formyltransferase: purH (JMJ58_04980).
(4) 5'-Phosphoribosyl-N-formylglycinamide => 2-(Formamido)-N1-(5'-phosphoribosyl)acetamidine. ATP + 5'-Phosphoribosyl-N-formylglycinamide + L-Glutamine + H2O <=> ADP + Orthophosphate + 2-(Formamido)-N1-(5'-phosphoribosyl)acetamidine + L-Glutamate (R04463, EC 6.3.5.3). Catalysed by phosphoribosylformylglycinamidine synthase subunit PurS: purS (JMJ58_05820); phosphoribosylformylglycinamidine synthase subunit PurQ / glutaminase: purQ (JMJ58_05815); phosphoribosylformylglycinamidine synthase subunit PurL: purL (JMJ58_00975).
(5) 2-(Formamido)-N1-(5'-phosphoribosyl)acetamidine => Aminoimidazole ribotide. ATP + 2-(Formamido)-N1-(5'-phosphoribosyl)acetamidine <=> ADP + Orthophosphate + Aminoimidazole ribotide (R04208, EC 6.3.3.1). Catalysed by phosphoribosylformylglycinamidine cyclo-ligase: JMJ58_00480.
(6) Aminoimidazole ribotide => 5-Carboxyamino-1-(5-phospho-D-ribosyl)imidazole. ATP + Aminoimidazole ribotide + HCO3- <=> ADP + Orthophosphate + 5-Carboxyamino-1-(5-phospho-D-ribosyl)imidazole (R07404, EC 6.3.4.18). Catalysed by 5-(carboxyamino)imidazole ribonucleotide synthase: JMJ58_03145.
(7) 5-Carboxyamino-1-(5-phospho-D-ribosyl)imidazole <=> 1-(5-Phospho-D-ribosyl)-5-amino-4-imidazolecarboxylate (R07405, EC 5.4.99.18). Catalysed by 5-(carboxyamino)imidazole ribonucleotide mutase: JMJ58_03150.
(8) 1-(5-Phospho-D-ribosyl)-5-amino-4-imidazolecarboxylate <=> 1-(5'-Phosphoribosyl)-5-amino-4-(N-succinocarboxamide)-imidazole. ATP + 1-(5-Phospho-D-ribosyl)-5-amino-4-imidazolecarboxylate + L-Aspartate <=> ADP + Orthophosphate + 1-(5'-Phosphoribosyl)-5-amino-4-(N-succinocarboxamide)-imidazole (R04591, EC 6.3.2.6). Catalysed by phosphoribosylaminoimidazole-succinocarboxamide synthase: JMJ58_05885.
(9) 1-(5'-Phosphoribosyl)-5-amino-4-(N-succinocarboxamide)-imidazole <=> 1-(5'-Phosphoribosyl)-5-amino-4-imidazolecarboxamide. 1-(5'-Phosphoribosyl)-5-amino-4-(N-succinocarboxamide)-imidazole <=> Fumarate + 1-(5'-Phosphoribosyl)-5-amino-4-imidazolecarboxamide (R04559, EC 4.3.2.2). Catalysed by adenylosuccinate lyase: purB (JMJ58_04975).
(10) 1-(5'-Phosphoribosyl)-5-amino-4-imidazolecarboxamide => 1-(5'-Phosphoribosyl)-5-formamido-4-imidazolecarboxamide. 10-Formyltetrahydrofolate + 1-(5'-Phosphoribosyl)-5-amino-4-imidazolecarboxamide <=> Tetrahydrofolate + 1-(5'-Phosphoribosyl)-5-formamido-4-imidazolecarboxamide (R04560, EC 2.1.2.3). Catalysed by phosphoribosylglycinamide/phosphoribosylaminoimidazolecarboxamide formyltransferase: purH.
(11) 1-(5'-Phosphoribosyl)-5-formamido-4-imidazolecarboxamide <=> IMP. IMP + H2O <=> 1-(5'-Phosphoribosyl)-5-formamido-4-imidazolecarboxamide (R01127, EC 3.5.4.10). Catalysed by IMP cyclohydrolase: JMJ58_09545.

Adenine ribonucleotide biosynthesis, IMP => ADP,ATP (module M00049, complete in this genome)
(1) IMP => N6-(1,2-Dicarboxyethyl)-AMP. GTP + IMP + L-Aspartate <=> GDP + Orthophosphate + N6-(1,2-Dicarboxyethyl)-AMP (R01135, EC 6.3.4.4). Catalysed by adenylosuccinate synthase: JMJ58_03470.
(2) N6-(1,2-Dicarboxyethyl)-AMP => AMP. N6-(1,2-Dicarboxyethyl)-AMP <=> Fumarate + AMP (R01083, EC 4.3.2.2). Catalysed by adenylosuccinate lyase: purB.
(3) AMP <=> ADP. ATP + AMP <=> 2 ADP (R00127, EC 2.7.4.3). Catalysed by adenylate kinase: JMJ58_17620; adenylate kinase: JMJ58_19885.
(4) ADP <=> ATP. ATP + NDP <=> ADP + Nucleoside triphosphate (R00331, EC 2.7.4.6). Catalysed by nucleoside-diphosphate kinase: ndk (JMJ58_16215).

Deoxyribonucleotide biosynthesis, ADP/GDP/CDP/UDP => dATP/dGTP/dCTP/dUTP (module M00053, complete in this genome)
(1) ADP => dADP. dADP + Thioredoxin disulfide + H2O <=> Thioredoxin + ADP (R02017, EC 1.17.4.1). Catalysed by ribonucleoside-diphosphate reductase alpha chain: JMJ58_18155; ribonucleoside-diphosphate reductase beta chain: JMJ58_21870.
(2) dADP <=> dATP. ATP + dADP <=> ADP + dATP (R01137, EC 2.7.4.6). Catalysed by nucleoside-diphosphate kinase: ndk.
(3) New starting compound: GDP => dGDP. dGDP + Thioredoxin disulfide + H2O <=> GDP + Thioredoxin (R02019, EC 1.17.4.1). Catalysed by ribonucleoside-diphosphate reductase alpha chain: JMJ58_18155; ribonucleoside-diphosphate reductase beta chain: JMJ58_21870.
(4) dGDP <=> dGTP. ATP + dGDP <=> ADP + dGTP (R01857, EC 2.7.4.6). Catalysed by nucleoside-diphosphate kinase: ndk.
(5) New starting compound: CDP => dCDP. dCDP + Thioredoxin disulfide + H2O <=> Thioredoxin + CDP (R02024, EC 1.17.4.1). Catalysed by ribonucleoside-diphosphate reductase alpha chain: JMJ58_18155; ribonucleoside-diphosphate reductase beta chain: JMJ58_21870.
(6) dCDP => dCTP. ATP + dCDP <=> ADP + dCTP (R02326, EC 2.7.4.6). Catalysed by nucleoside-diphosphate kinase: ndk.
(7) New starting compound: UDP => dUDP. dUDP + Thioredoxin disulfide + H2O <=> Thioredoxin + UDP (R02018, EC 1.17.4.1). Catalysed by ribonucleoside-diphosphate reductase alpha chain: JMJ58_18155; ribonucleoside-diphosphate reductase beta chain: JMJ58_21870.
(8) dUDP => dUTP. ATP + dUDP <=> ADP + dUTP (R02331, EC 2.7.4.6). Catalysed by nucleoside-diphosphate kinase: ndk.

Guanine ribonucleotide biosynthesis, IMP => GDP,GTP (module M00050, partly present)
(1) IMP => Xanthosine 5'-phosphate. IMP + NAD+ + H2O <=> Xanthosine 5'-phosphate + NADH + H+ (R01130, EC 1.1.1.205). Catalysed by IMP dehydrogenase: JMJ58_13190, guaB (JMJ58_19630).
(2) Xanthosine 5'-phosphate => GMP. ATP + Xanthosine 5'-phosphate + Ammonia <=> AMP + Diphosphate + GMP (R01230, EC 6.3.5.2). Catalysed by GMP synthase (glutamine-hydrolysing): JMJ58_01260, guaA (JMJ58_05135), JMJ58_09170, JMJ58_10215, JMJ58_12690. Alternatively: ATP + Xanthosine 5'-phosphate + L-Glutamine + H2O <=> AMP + Diphosphate + GMP + L-Glutamate (R01231, EC 6.3.5.2). Catalysed by GMP synthase (glutamine-hydrolysing): JMJ58_01260, guaA, JMJ58_09170, JMJ58_10215, JMJ58_12690.
(3) GMP <=> GDP. Reaction R00332. No gene is listed for this step.
(4) GDP <=> GTP. ATP + GDP <=> ADP + GTP (R00330, EC 2.7.4.6). Catalysed by nucleoside-diphosphate kinase: ndk.

Further reactions
* IMP => Inosine. IMP + H2O <=> Inosine + Orthophosphate (R01126, EC 3.1.3.5). Catalysed by 5'/3'-nucleotidase: surE (JMJ58_01310), surE (JMJ58_01575); 5'-nucleotidase / UDP-sugar diphosphatase: JMJ58_06030, JMJ58_10075.
* AMP => Adenosine. AMP + H2O <=> Adenosine + Orthophosphate (R00183, EC 3.1.3.5). Catalysed by 5'/3'-nucleotidase: surE; 5'-nucleotidase / UDP-sugar diphosphatase: JMJ58_06030, JMJ58_10075.
* (S)-Allantoin <=> Allantoate. (S)-Allantoin + H2O <=> Allantoate (R02425, EC 3.5.2.5). Catalysed by allantoinase: JMJ58_22115.
* GMP => Guanosine. GMP + H2O <=> Guanosine + Orthophosphate (R01227, EC 3.1.3.5). Catalysed by 5'/3'-nucleotidase: surE; 5'-nucleotidase / UDP-sugar diphosphatase: JMJ58_06030, JMJ58_10075.
* Guanosine <=> Guanine. Guanosine + Orthophosphate <=> Guanine + alpha-D-Ribose 1-phosphate (R02147, EC 2.4.2.15). Catalysed by guanosine phosphorylase: JMJ58_06280.
* D-Ribose 5-phosphate => 5-Phospho-alpha-D-ribose 1-diphosphate. ATP + D-Ribose 5-phosphate <=> AMP + 5-Phospho-alpha-D-ribose 1-diphosphate (R01049, EC 2.7.6.1). Catalysed by ribose-phosphate pyrophosphokinase: JMJ58_08880.
* 1-(5'-Phosphoribosyl)-5-amino-4-imidazolecarboxamide <=> 5-Amino-4-imidazolecarboxyamide. 1-(5'-Phosphoribosyl)-5-amino-4-imidazolecarboxamide + Diphosphate <=> 5-Amino-4-imidazolecarboxyamide + 5-Phospho-alpha-D-ribose 1-diphosphate (R04378, EC 2.4.2.7). Catalysed by adenine phosphoribosyltransferase: JMJ58_04555, JMJ58_18920.
* dAMP <=> dADP. ATP + dAMP <=> ADP + dADP (R01547, EC 2.7.4.3). Catalysed by adenylate kinase: JMJ58_17620; adenylate kinase: JMJ58_19885.
* dAMP <=> Deoxyadenosine. dAMP + H2O <=> Deoxyadenosine + Orthophosphate (R02088, EC 3.1.3.5). Catalysed by 5'/3'-nucleotidase: surE; 5'-nucleotidase / UDP-sugar diphosphatase: JMJ58_06030, JMJ58_10075.
* AMP <=> Adenine. AMP + Diphosphate <=> Adenine + 5-Phospho-alpha-D-ribose 1-diphosphate (R00190, EC 2.4.2.7). Catalysed by adenine phosphoribosyltransferase: JMJ58_04555, JMJ58_18920.
* Xanthosine 5'-phosphate => Xanthosine. Xanthosine 5'-phosphate + H2O <=> Xanthosine + Orthophosphate (R02719, EC 3.1.3.5). Catalysed by 5'/3'-nucleotidase: surE; 5'-nucleotidase / UDP-sugar diphosphatase: JMJ58_06030, JMJ58_10075.
* Urea => HCO3- + Ammonia. Urea + 2 H2O <=> HCO3- + 2 Ammonia (R13420, EC 3.5.1.5). Catalysed by urease subunit alpha: ureC (JMJ58_00880); urease subunit beta: JMJ58_00875; urease subunit gamma: JMJ58_00885.
* ADP => P1,P4-Bis(5'-adenosyl)tetraphosphate. ADP + ATP <=> Orthophosphate + P1,P4-Bis(5'-adenosyl)tetraphosphate (R00126, EC 2.7.7.53). Catalysed by ATP adenylyltransferase: JMJ58_06350.
* ATP => ADP. ATP + H2O <=> ADP + Orthophosphate (R00086, EC 3.6.1.15). Catalysed by nucleoside-triphosphatase: JMJ58_14225.
* ATP => 3',5'-Cyclic AMP. ATP <=> 3',5'-Cyclic AMP + Diphosphate (R00089, EC 4.6.1.1). Catalysed by adenylate cyclase: JMJ58_21040, JMJ58_21045; adenylate cyclase, class 2: cyaB (JMJ58_00245).
* dGTP => dGMP. dGTP + H2O <=> dGMP + Diphosphate (R01855, EC 3.6.1.-). Catalysed by XTP/dITP diphosphohydrolase: JMJ58_13175.
* dGMP <=> Deoxyguanosine. dGMP + H2O <=> Deoxyguanosine + Orthophosphate (R01968, EC 3.1.3.5). Catalysed by 5'/3'-nucleotidase: surE; 5'-nucleotidase / UDP-sugar diphosphatase: JMJ58_06030, JMJ58_10075.
* N6-Succino-2-amino-2'-deoxyadenylate => dZMP. N6-Succino-2-amino-2'-deoxyadenylate <=> dZMP + Fumarate (R12851, EC 4.3.2.2). Catalysed by adenylosuccinate lyase: purB.
* dZDP => dZTP. dZDP + ATP <=> dZTP + ADP (R12853, EC 2.7.4.6). Catalysed by nucleoside-diphosphate kinase: ndk.
* GTP => 3',5'-Cyclic GMP. GTP <=> 3',5'-Cyclic GMP + Diphosphate (R00434, EC 4.6.1.1). Catalysed by adenylate cyclase: JMJ58_21040, JMJ58_21045; adenylate cyclase, class 2: cyaB.
* ITP => IDP. ITP + H2O <=> IDP + Orthophosphate (R00719, EC 3.6.1.73). Catalysed by inosine/xanthosine triphosphatase: JMJ58_04790.
* IDP <=> ITP. ATP + IDP <=> ADP + ITP (R00722, EC 2.7.4.6). Catalysed by nucleoside-diphosphate kinase: ndk.
* ITP => IMP. ITP + H2O <=> IMP + Diphosphate (R00720, EC 3.6.1.66). Catalysed by XTP/dITP diphosphohydrolase: JMJ58_13175.
* ADP-ribose => D-Ribose 5-phosphate. ADP-ribose + H2O <=> AMP + D-Ribose 5-phosphate (R01054, EC 3.6.1.13, 3.6.1.-). Catalysed by ADP-ribose diphosphatase: JMJ58_05475, JMJ58_10445.
* alpha-D-Ribose 1-phosphate <=> D-Ribose 5-phosphate (R01057, EC 5.4.2.2, 5.4.2.7). Catalysed by phosphomannomutase / phosphoglucomutase: glmM (JMJ58_08895); phosphopentomutase: JMJ58_16545.
* XTP => Xanthosine 5'-phosphate. XTP + H2O <=> Xanthosine 5'-phosphate + Diphosphate (R02720, EC 3.6.1.66). Catalysed by XTP/dITP diphosphohydrolase: JMJ58_13175.
* dIDP <=> dITP. ATP + dIDP <=> ADP + dITP (R03530, EC 2.7.4.6). Catalysed by nucleoside-diphosphate kinase: ndk.
* dITP => 2'-Deoxyinosine 5'-phosphate. dITP + H2O <=> 2'-Deoxyinosine 5'-phosphate + Diphosphate (R03531, EC 3.6.1.66). Catalysed by XTP/dITP diphosphohydrolase: JMJ58_13175.
* 3'-AMP => Adenosine. 3'-AMP + H2O <=> Adenosine + Orthophosphate (R01562, EC 3.1.3.6). Catalysed by 5'/3'-nucleotidase: surE.
* Guanosine 3'-phosphate => Guanosine. Guanosine 3'-phosphate + H2O <=> Guanosine + Orthophosphate (R02148, EC 3.1.3.6). Catalysed by 5'/3'-nucleotidase: surE.
* Adenylyl sulfate => P1,P4-Bis(5'-adenosyl)tetraphosphate. Adenylyl sulfate + ATP <=> Sulfate + P1,P4-Bis(5'-adenosyl)tetraphosphate (R01618, EC 2.7.7.53). Catalysed by ATP adenylyltransferase: JMJ58_06350.

Modules complete in this genome
* De novo purine biosynthesis, PRPP + glutamine => IMP (M00048)
* Adenine ribonucleotide biosynthesis, IMP => ADP,ATP (M00049)
* Deoxyribonucleotide biosynthesis, ADP/GDP/CDP/UDP => dATP/dGTP/dCTP/dUTP (M00053)
* PRPP biosynthesis, ribose-5P => PRPP (M00005)
* Pentose bisphosphate pathway (nucleoside degradation), archaea, nucleoside/NMP => 3-PGA/glycerone phosphate (M00968)
